A KEGG organism pathway
Organism: Erwinia pyrifoliae DSM 12163 (Prokaryotes > Bacteria > Enterobacteria > Erwinia)
Projected from a reference pathway through KEGG orthologs, so not all of it need apply to this organism.

[Reaction sequence 1]
1) Phosphatidate => CDP-diacylglycerol. CTP + Phosphatidate <=> Diphosphate + CDP-diacylglycerol (R01799, EC 2.7.7.41). Catalysed by phosphatidate cytidylyltransferase: cdsA (EPYR_00924).
2) CDP-diacylglycerol => Phosphatidylserine. CDP-diacylglycerol + L-Serine <=> CMP + Phosphatidylserine (R01800, EC 2.7.8.8). Catalysed by CDP-diacylglycerol---serine O-phosphatidyltransferase: pssA (EPYR_00954).
3) Phosphatidylserine => Phosphatidylethanolamine. Phosphatidylserine <=> Phosphatidylethanolamine + CO2 (R02055, EC 4.1.1.65). Catalysed by phosphatidylserine decarboxylase: psd (EPYR_00510).

[Further reactions]
  1,2-Diacyl-sn-glycerol => Phosphatidate. ATP + 1,2-Diacyl-sn-glycerol <=> ADP + Phosphatidate (R02240, EC 2.7.1.107). Catalysed by diacylglycerol kinase (ATP): dgkA (EPYR_03581).
  Phosphatidylcholine => 1-Acyl-sn-glycero-3-phosphocholine. Phosphatidylcholine + H2O <=> 1-Acyl-sn-glycero-3-phosphocholine + Fatty acid (R01315, EC 3.1.1.4). Catalysed by phospholipase A1/A2: pldA (EPYR_00220).
  Phosphatidylcholine => 2-Acyl-sn-glycero-3-phosphocholine. Phosphatidylcholine + H2O <=> 2-Acyl-sn-glycero-3-phosphocholine + Fatty acid (R01316, EC 3.1.1.32). Catalysed by phospholipase A1/A2: pldA.
  sn-Glycero-3-phosphocholine => sn-Glycerol 3-phosphate + Choline. sn-Glycero-3-phosphocholine + H2O <=> Choline + sn-Glycerol 3-phosphate (R01030, EC 3.1.4.46). Catalysed by glycerophosphoryl diester phosphodiesterase: ugpQ (EPYR_03733).
  sn-Glycerol 3-phosphate <=> Glycerone phosphate. sn-Glycerol 3-phosphate + NAD+ <=> Glycerone phosphate + NADH + H+ (R00842, EC 1.1.1.94). Catalysed by glycerol-3-phosphate dehydrogenase (NAD(P)+): gpsA (EPYR_00105).
  1-Acyl-sn-glycerol 3-phosphate => Phosphatidate. Phosphatidate + CoA <=> 1-Acyl-sn-glycerol 3-phosphate + Acyl-CoA (R02241, EC 2.3.1.51). Catalysed by 1-acyl-sn-glycerol-3-phosphate acyltransferase: plsC (EPYR_00469).
  sn-Glycerol 3-phosphate <=> Glycerone phosphate. sn-Glycerol 3-phosphate + NADP+ <=> Glycerone phosphate + NADPH + H+ (R00844, EC 1.1.1.94). Catalysed by glycerol-3-phosphate dehydrogenase (NAD(P)+): gpsA.
  sn-Glycerol 3-phosphate <=> Glycerone phosphate. sn-Glycerol 3-phosphate + FAD <=> Glycerone phosphate + FADH2 (R00848, EC 1.1.5.3). Catalysed by glycerol-3-phosphate dehydrogenase: glpD (EPYR_03705).
  sn-Glycerol 3-phosphate => 1-Acyl-sn-glycerol 3-phosphate. sn-Glycerol 3-phosphate + Acyl-CoA <=> 1-Acyl-sn-glycerol 3-phosphate + CoA (R00851, EC 2.3.1.15). Catalysed by glycerol-3-phosphate O-acyltransferase: plsB (EPYR_03582).
  sn-Glycerol 3-phosphate => 1-Acyl-sn-glycerol 3-phosphate. Acyl phosphate + sn-Glycerol 3-phosphate <=> 1-Acyl-sn-glycerol 3-phosphate + Orthophosphate (R12241, EC 2.3.1.275). Catalysed by acyl phosphate:glycerol-3-phosphate acyltransferase: ygiH (EPYR_00441).
  Phosphatidylserine => 2-Acyl-sn-glycero-3-phosphoserine. Phosphatidylserine + H2O <=> 2-Acyl-sn-glycero-3-phosphoserine + Fatty acid (R04034, EC 3.1.1.32). Catalysed by phospholipase A1/A2: pldA.
  Phosphatidylethanolamine => 1-Acyl-sn-glycero-3-phosphoethanolamine. Phosphatidylethanolamine + H2O <=> 1-Acyl-sn-glycero-3-phosphoethanolamine + Fatty acid (R02053, EC 3.1.1.4). Catalysed by phospholipase A1/A2: pldA.
  sn-Glycero-3-phosphoethanolamine => Ethanolamine + sn-Glycerol 3-phosphate. sn-Glycero-3-phosphoethanolamine + H2O <=> Ethanolamine + sn-Glycerol 3-phosphate (R01470, EC 3.1.4.46). Catalysed by glycerophosphoryl diester phosphodiesterase: ugpQ.
  Phosphatidylethanolamine => 2-Acyl-sn-glycero-3-phosphoethanolamine. Phosphatidylethanolamine + H2O <=> 2-Acyl-sn-glycero-3-phosphoethanolamine + Fatty acid (R02054, EC 3.1.1.32). Catalysed by phospholipase A1/A2: pldA.
  2-Acyl-sn-glycero-3-phosphoethanolamine => Phosphatidylethanolamine. Acyl-[acyl-carrier protein] + 2-Acyl-sn-glycero-3-phosphoethanolamine <=> Acyl-carrier protein + Phosphatidylethanolamine (R04864, EC 2.3.1.40). Catalysed by acyl-[acyl-carrier-protein]-phospholipid O-acyltransferase / long-chain-fatty-acid--[acyl-carrier-protein] ligase: aas (EPYR_03122).
  CDP-diacylglycerol => Phosphatidate. CDP-diacylglycerol + H2O <=> CMP + Phosphatidate (R01797, EC 3.6.1.26). Catalysed by CDP-diacylglycerol pyrophosphatase: cdh (EPYR_00114).
  CDP-diacylglycerol => Phosphatidylglycerophosphate. CDP-diacylglycerol + sn-Glycerol 3-phosphate <=> CMP + Phosphatidylglycerophosphate (R01801, EC 2.7.8.5). Catalysed by CDP-diacylglycerol---glycerol-3-phosphate 3-phosphatidyltransferase: pgsA (EPYR_02378).
  Phosphatidylglycerophosphate => Phosphatidylglycerol. Phosphatidylglycerophosphate + H2O <=> Phosphatidylglycerol + Orthophosphate (R02029, EC 3.1.3.27). Catalysed by phosphatidylglycerophosphatase A: pgpA (EPYR_02868); phosphatidylglycerophosphatase B: pgpB (EPYR_01814); phosphatidylglycerophosphatase C: yfhB (EPYR_01073).
  Phosphatidylglycerol => Cardiolipin. 2 Phosphatidylglycerol <=> Cardiolipin + Glycerol (R07390, EC 2.7.8.-). Catalysed by cardiolipin synthase A/B: cls (EPYR_01786).
  Phosphatidylglycerol => Cardiolipin. Phosphatidylglycerol + Phosphatidylethanolamine <=> Cardiolipin + Ethanolamine (R11062, EC 2.7.8.-). Catalysed by cardiolipin synthase C: ymdC (EPYR_02360).

[Other genes on the map]
  pldB (EPYR_00223): lysophospholipase L(2) [K01048; EC 3.1.1.5]

This pathway is Glycerophospholipid metabolism - Erwinia pyrifoliae DSM 12163.
KEGG pathway epr00564
Class: Metabolism > Lipid metabolism

[Modules complete in this genome]
  Phosphatidylethanolamine (PE) biosynthesis, PA => PS => PE (M00093)
